Transport, Outer Membrane in Flavobacterium crassostreae LPB0076
Subsystem of EMBL GEMs Flavobacterium crassostreae LPB0076, a genome-scale metabolic model of Flavobacterium crassostreae LPB0076. It holds 12 reactions and 2 genes.
The model file names no subsystems; reactions are grouped by the subsystem or pathway that their identifiers have in BiGG, VMH, KEGG or MetaCyc, so a group may be only a fragment of its pathway.

1. 3OXOADPt LPAREN ex RPAREN (3OXOADPt_ex)
   3-Oxoadipate [extracellular space] <=> 3-Oxoadipate [periplasm]

2. Arsenate transporter (extracellular to periplasm) (ASO4tex)
   Arsenate [extracellular space] <=> Arsenate [periplasm]
   Genes: WP_066332026.1 or WP_066334933.1

3. Benzoate transport via diffusion (extracellular to periplasm) (BZtex)
   Benzoate [extracellular space] <=> Benzoate [periplasm]
   Genes: WP_066332026.1 or WP_066334933.1

4. Deoxyadenosine transport via diffusion (extracellular to periplasm) (DADNtex)
   Deoxyadenosine [extracellular space] <=> Deoxyadenosine [periplasm]

5. Deoxycytidine transport via diffusion (extracellular to periplasm) (DCYTtex)
   Deoxycytidine [extracellular space] <=> Deoxycytidine [periplasm]

6. Deoxyuridine transport via diffusion (extracellular to periplasm) (DURItex)
   Deoxyuridine [extracellular space] <=> Deoxyuridine [periplasm]

7. Guanine transport via diffusion (extracellular to periplasm) (GUAtex)
   Guanine [extracellular space] <=> Guanine [periplasm]
   Genes: WP_066332026.1 or WP_066334933.1

8. Isobutyrate transport via diffusion (extracellular to periplasm) (IBTtex)
   Isobutyrate [extracellular space] <=> Isobutyrate [periplasm]
   Genes: WP_066332026.1 or WP_066334933.1

9. Inosine transport via diffusion (extracellular to periplasm) (INStex)
   Inosine [extracellular space] <=> Inosine [periplasm]

10. KDO(2)-lipid IV A transport via vector (periplasm to extracellular) (K2L4Atex)
   KDO(2)-lipid IV(A) [periplasm] => KDO(2)-lipid IV(A) [extracellular space]

11. Salmochelin S4 Fe III transport via ton system extracellular (SALCHS4FEtonex)
   H+ [periplasm] + Salmochelin-S4-Fe-III [extracellular space] => H+ [cytosol] + Salmochelin-S4-Fe-III [periplasm]

12. Toluene  outer membrane porin transport (TOLtex)
   Toluene [extracellular space] <=> Toluene [periplasm]
   Genes: WP_066332026.1 or WP_066334933.1